glycolipid biosynthesis

Organism: Sorghum bicolor
Source: SorghumCyc 1.0.1 (computationally predicted pathway/genome database)

Reaction steps:
1. a 1,2-diacylglycerol + UDP-galactose => a monogalactosyldiacylgycerol + UDP (EC 2.4.1.46; 2.4.1.46-RXN)
   enzyme: MGDG synthase type A, putative, expressed, encoded by Sb02g025070.1 (SB02G025070.1), Sb07g027910.1 (SB07G027910.1), Sb04g036240.1 (SB04G036240.1)
2. 2 monogalactosyldiacylgycerol => a digalactosyldiacylglycerol + a 1,2-diacylglycerol (EC 2.4.1.184; RXN-1226)
   enzyme: galactolipid galactosyltransferase, encoded by Sb06g016250.1 (SB06G016250.1), Sb05g003730.1 (SB05G003730.1), Sb04g022040.1 (SB04G022040.1), Sb01g042870.2 (SB01G042870.2), Sb01g042870.1 (SB01G042870.1), Sb01g039910.1 (SB01G039910.1)
3. a monogalactosyldiacylgycerol + UDP-galactose => a digalactosyldiacylglycerol + UDP (EC 2.4.1.241; RXN-1225)
   enzyme: UDP-galactose:MGDG galactosyltransferase, encoded by Sb06g016250.1 (SB06G016250.1), Sb05g003730.1 (SB05G003730.1), Sb04g022040.1 (SB04G022040.1), Sb01g042870.2 (SB01G042870.2), Sb01g042870.1 (SB01G042870.1), Sb01g039910.1 (SB01G039910.1)
   follows step 1
4. sulfite + UDP-D-glucose => UDP-sulfoquinovose + H2O (EC 3.13.1.1; RXN-1223)
   enzyme: UDPsulfoquinovose synthase, encoded by Sb09g019100.1 (SB09G019100.1)
5. UDP-sulfoquinovose + a 1,2-diacylglycerol => sulfoquinovosyldiacylglycerol + UDP (EC 2.4.1; RXN-1224)
   enzyme: UDP-sulfoquinovose:DAG sulfoquinovosyltransferase, encoded by Sb03g006480.1 (SB03G006480.1), Sb02g000240.1 (SB02G000240.1), Sb01g040150.1 (SB01G040150.1)

Genes (13): Sb02g025070.1, Sb07g027910.1, Sb04g036240.1, Sb06g016250.1, Sb05g003730.1, Sb04g022040.1, Sb01g042870.2, Sb01g042870.1, Sb01g039910.1, Sb09g019100.1, Sb03g006480.1, Sb02g000240.1, Sb01g040150.1

Identifier: PWY-401
Synonyms: glycosylglyceride biosynthesis
Pathway class: Fatty Acids and Lipids
Linked pathways: a digalactosyldiacylglycerol -> glycolipid desaturation; a monogalactosyldiacylgycerol -> glycolipid desaturation
Expected taxonomic range: Embryophyta
Evidence: computational
